MapMan bin: Redox homeostasis > thiol-based redox regulation > peroxiredoxin activities > type-2 peroxiredoxin (PrxII)
Species: Citrus clementina
Database: MapMan bin assignment (PLAZA 5.0)
Identifier: 10.4.2.4
Parent bin: Redox homeostasis > thiol-based redox regulation > peroxiredoxin activities

Genes assigned to this bin (4):
Ciclev10006918m.g, LOC18031989, LOC18038461, LOC18055968
